Organism: Carica papaya
Source: MapMan bin assignment (PLAZA 5.0)

Genes assigned to this bin (3):
- Cpa.g.sc120.18
- Cpa.g.sc19.134
- Cpa.g.sc5.220

MapMan bin: Nutrient uptake > metal homeostasis > iron > iron storage > non-haem ferritin
Identifier: 25.4.2.4.1
Parent bin: Nutrient uptake > metal homeostasis > iron > iron storage
